Phosphatidylglycerol biosynthesis in Acinetobacter puyangensis

Class: Phospholipid metabolism. Proteins placed by automatic annotation (unreviewed entries).

Sub-pathway: phosphatidylglycerol from CDP-diacylglycerol
Step 2 of 2: phosphatidylglycerophosphatase (EC 3.1.3.27). Genes: SAMN05421731_10362 (A0A240E6E0)
  a 1,2-diacyl-sn-glycero-3-phospho-(1'-sn-glycero-3'-phosphate) + H2O = a 1,2-diacyl-sn-glycero-3-phospho-(1'-sn-glycerol) + phosphate [RHEA:33751]
